# RNA polymerase - Escherichia sp. E4742
KEGG pathway esz03020
Organism: Escherichia sp. E4742 (Prokaryotes > Bacteria > Enterobacteria > Escherichia)
Projected from a reference pathway through KEGG orthologs, so not all of it need apply to this organism.
Class: Genetic Information Processing > Transcription

Genes
* rpoB (FEM44_11670): DNA-directed RNA polymerase subunit beta [K03043; EC 2.7.7.6]
* rpoC (FEM44_11675): DNA-directed RNA polymerase subunit beta' [K03046; EC 2.7.7.6]
* rpoA (FEM44_07515): DNA-directed RNA polymerase subunit alpha [K03040; EC 2.7.7.6]
* rpoZ (FEM44_10810): DNA-directed RNA polymerase subunit omega [K03060; EC 2.7.7.6]
